Organism: Actibacterium lipolyticum. Proteins placed by automatic annotation (unreviewed entries).

Member: carnitine 3-dehydrogenase (EC 1.1.1.108). Genes: lcdH (COL8621_00959, A0A238JRD3)
  carnitine + NAD(+) = 3-dehydrocarnitine + NADH + H(+) [RHEA:19265]

Pathway: carnitine metabolism (amine and polyamine metabolism) in Actibacterium lipolyticum.
